Organism: Qipengyuania nanhaisediminis. Proteins placed by automatic annotation (unreviewed entries).

Member: 7-carboxy-7-deazaguanine synthase (EC 4.3.99.3). Genes: queE (SAMN04488060_1887, A0A1I5NJ84)
  6-carboxy-5,6,7,8-tetrahydropterin + H(+) = 7-carboxy-7-carbaguanine + NH4(+) [RHEA:27974]
Member: 7-cyano-7-deazaguanine synthase (EC 6.3.4.20). Genes: queC (SAMN04488060_0698, A0A1I5L2H3)
  7-carboxy-7-carbaguanine + NH4(+) + 2 ATP = 7-cyano-7-carbaguanine + 2 AMP + 2 diphosphate + 2 H(+) [RHEA:27982]

Pathway: 7-cyano-7-deazaguanine biosynthesis (purine metabolism) in Qipengyuania nanhaisediminis.
